Pathway: Pinene, camphor and geraniol degradation - Aquella oligotrophica
KEGG pathway nba00907
Organism: Aquella oligotrophica (Prokaryotes > Bacteria > Betaproteobacteria > Aquella)
Projected from a reference pathway through KEGG orthologs, so not all of it need apply to this organism.
Class: Metabolism > Metabolism of terpenoids and polyketides

Reactions
7-Methyl-3-oxo-6-octenoyl-CoA => 5-Methylhex-4-enoyl-CoA. 7-Methyl-3-oxo-6-octenoyl-CoA + CoA <=> 5-Methylhex-4-enoyl-CoA + Acetyl-CoA (R08091, EC 2.3.1.16). Catalysed by acetyl-CoA acyltransferase: CUN60_10865.
5-Methyl-3-oxo-4-hexenoyl-CoA => 3-Methylcrotonyl-CoA. 5-Methyl-3-oxo-4-hexenoyl-CoA + CoA <=> 3-Methylcrotonyl-CoA + Acetyl-CoA (R08095, EC 2.3.1.16). Catalysed by acetyl-CoA acyltransferase: CUN60_10865.
Links (R)-(+)-Citronellal and Citronellate. (R)-(+)-Citronellal + NAD+ + H2O <=> Citronellate + NADH + H+ (R08087, EC 1.2.1.-). Catalysed by citronellol/citronellal dehydrogenase: CUN60_10855.
Links (S)-(-)-Citronellal and Citronellate. (S)-(-)-Citronellal + NAD+ + H2O <=> Citronellate + NADH + H+ (R08096, EC 1.2.1.-). Catalysed by citronellol/citronellal dehydrogenase: CUN60_10855.
Links beta-Citronellol and (R)-(+)-Citronellal. beta-Citronellol + NAD+ <=> (R)-(+)-Citronellal + NADH + H+ (R10125, EC 1.1.1.-). Catalysed by citronellol/citronellal dehydrogenase: CUN60_10855.
Links (-)-Citronellol and (S)-(-)-Citronellal. (-)-Citronellol + NAD+ <=> (S)-(-)-Citronellal + NADH + H+ (R10126, EC 1.1.1.-). Catalysed by citronellol/citronellal dehydrogenase: CUN60_10855.
